L-phenylalanine degradation in Kockovaella imperatae

Class: Amino-acid degradation. Proteins placed by automatic annotation (unreviewed entries).

Sub-pathway: acetoacetate and fumarate from L-phenylalanine
Step 6 of 6: fumarylacetoacetase (EC 3.7.1.2). Genes: BD324DRAFT_630482 (A0A1Y1UBY8)
  4-fumarylacetoacetate + H2O = acetoacetate + fumarate + H(+) [RHEA:10244]

Not placed at a step:
Other members. Genes: BD324DRAFT_630479 (A0A1Y1UDA3), BD324DRAFT_57925 (A0A1Y1UDC8)
